Organism: Pterocles gutturalis. Proteins placed by automatic annotation (unreviewed entries).

Member: sphingomyelin phosphodiesterase (EC 3.1.4.12). Genes: N339_01168 (A0A093C3V7)
  a sphingomyelin + H2O = phosphocholine + an N-acylsphing-4-enine + H(+) [RHEA:19253]
  an N-(acyl)-sphingosylphosphocholine + H2O = an N-acyl-sphingoid base + phosphocholine + H(+) [RHEA:45300]
  1-hexadecanoyl-sn-glycero-3-phosphocholine + H2O = 1-hexadecanoyl-sn-glycerol + phosphocholine + H(+) [RHEA:41119]
  1-O-octadecyl-sn-glycero-3-phosphocholine + H2O = 1-O-octadecyl-sn-glycerol + phosphocholine + H(+) [RHEA:39923]
  a sphingosylphosphocholine + H2O = a sphingoid base + phosphocholine + H(+) [RHEA:45296]
  N-(hexadecanoyl)-sphing-4-enine-1-phosphocholine + H2O = N-hexadecanoylsphing-4-enine + phosphocholine + H(+) [RHEA:45644]
  N-(15Z-tetracosenoyl)sphing-4-enine-1-phosphocholine + H2O = N-(15Z-tetracosenoyl)-sphing-4-enine + phosphocholine + H(+) [RHEA:45320]
  N-(tetracosanoyl)-sphing-4-enine-1-phosphocholine + H2O = N-tetracosanoyl-sphing-4-enine + phosphocholine + H(+) [RHEA:45324]
Member: ceramidase (EC 3.5.1.23). Genes: N339_02929 (A0A093BUZ1), N339_01628 (A0A093C1K1)
  an N-acylsphing-4-enine + H2O = sphing-4-enine + a fatty acid [RHEA:20856]
  N-(9Z-octadecenoyl)-sphing-4-enine + H2O = sphing-4-enine + (9Z)-octadecenoate [RHEA:41299]
  an N-acylsphinganine + H2O = sphinganine + a fatty acid [RHEA:33551]
Member. Genes: N339_12386 (A0A093BSJ4)
  sphinganine + octadecanoyl-CoA = N-(octadecanoyl)-sphinganine + CoA + H(+) [RHEA:36547]

Pathway: sphingolipid metabolism (lipid metabolism) in Pterocles gutturalis.
